UDP-N-acetyl-alpha-D-glucosamine biosynthesis in Desulfobaculum bizertense DSM 18034

Class: Nucleotide-sugar biosynthesis. Proteins placed by automatic annotation (unreviewed entries).

Sub-pathway: UDP-N-acetyl-alpha-D-glucosamine from N-acetyl-alpha-D-glucosamine 1-phosphate
Step 1 of 1: UDP-N-acetylglucosamine diphosphorylase (EC 2.7.7.23); glucosamine-1-phosphate N-acetyltransferase (EC 2.3.1.157). Genes: glmU (SAMN02745702_02609, A0A1T4WRV3)
  N-acetyl-alpha-D-glucosamine 1-phosphate + UTP + H(+) = UDP-N-acetyl-alpha-D-glucosamine + diphosphate [RHEA:13509]
  alpha-D-glucosamine 1-phosphate + acetyl-CoA = N-acetyl-alpha-D-glucosamine 1-phosphate + CoA + H(+) [RHEA:13725]
